Pathway: Viral life cycle - HIV-1 - Mycobacterium dioxanotrophicus
KEGG pathway mdx03250
Organism: Mycobacterium dioxanotrophicus (Prokaryotes > Bacteria > Actinomycetota > Mycobacterium)
The steps and any description are KEGG's general ones. This genome's genes are matched to them by orthology.
Class: Genetic Information Processing > Information processing in viruses

Genes
BTO20_36225: peptidyl-prolyl cis-trans isomerase [K03767; EC 5.2.1.8]
